Organism: Ananas comosus
Source: MapMan bin assignment (PLAZA 5.0)

Genes assigned to this bin (4):
- Aco008532
- Aco009675
- Aco010803
- LOC109721634 (cyclin-A3-1-like)

MapMan bin: Cell cycle organisation > cell cycle control > cyclin-dependent regulation > cyclin activities > cyclin (CYCA)
Identifier: 13.1.1.1.1
Parent bin: Cell cycle organisation > cell cycle control > cyclin-dependent regulation > cyclin activities
